Riboflavin biosynthesis in [Torrubiella] hemipterigena

Class: Cofactor biosynthesis. Proteins placed by automatic annotation (unreviewed entries).

Sub-pathway: 2-hydroxy-3-oxobutyl phosphate from D-ribulose 5-phosphate
Step 1 of 1: 3,4-dihydroxy-2-butanone-4-phosphate synthase (EC 4.1.99.12). Genes: VHEMI06769 (A0A0A1TLP3)
  D-ribulose 5-phosphate = (2S)-2-hydroxy-3-oxobutyl phosphate + formate + H(+) [RHEA:18457]

Sub-pathway: riboflavin from 2-hydroxy-3-oxobutyl phosphate and 5-amino-6-(D-ribitylamino)uracil
Step 1 of 2: 6,7-dimethyl-8-ribityllumazine synthase (EC 2.5.1.78). Genes: VHEMI06429 (A0A0A1TL54)
  (2S)-2-hydroxy-3-oxobutyl phosphate + 5-amino-6-(D-ribitylamino)uracil = 6,7-dimethyl-8-(1-D-ribityl)lumazine + phosphate + 2 H2O + H(+) [RHEA:26152]
